L-phenylalanine biosynthesis in Algoriphagus sanaruensis

Class: Amino-acid biosynthesis. Proteins placed by automatic annotation (unreviewed entries).

Sub-pathway: phenylpyruvate from prephenate
Step 1 of 1: prephenate dehydratase (EC 4.2.1.51). Genes: AO498_07610 (A0A142EMC3)
  prephenate + H(+) = 3-phenylpyruvate + CO2 + H2O [RHEA:21648]
